Neurotrophin signaling pathway - Mus caroli (Ryukyu mouse)
KEGG pathway mcal04722
Organism: Mus caroli (Ryukyu mouse) (Eukaryotes > Animals > Mammals > Rodents)
Genes are placed on KEGG's reference pathway by orthology. The organism may not use every step.
Class: Organismal Systems > Nervous system

Neurotrophins are a family of trophic factors involved in differentiation and survival of neural cells. The neurotrophin family consists of nerve growth factor (NGF), brain derived neurotrophic factor (BDNF), neurotrophin 3 (NT-3), and neurotrophin 4 (NT-4). Neurotrophins exert their functions through engagement of Trk tyrosine kinase receptors or p75 neurotrophin receptor (p75NTR). Neurotrophin/Trk signaling is regulated by connecting a variety of intracellular signaling cascades, which include MAPK pathway, PI-3 kinase pathway, and PLC pathway, transmitting positive signals like enhanced survival and growth. On the other hand, p75NTR transmits both positive and nagative signals. These signals play an important role for neural development and additional higher-order activities such as learning and memory.

Interactions and regulation (reference wiring, genes placed by orthology)
- Ngf activates Ntrk1 and Ngfr by binding.
- Ntrk1 activates Kidins220, Sh2b2, Sh2b3/Sh2b1, Shc1 group (Shc1, Shc2, Shc3, Shc4) and Irs1 by phosphorylation.
- Ntrk1 activates Frs2 and Plcg1/Plcg2.
- Ntrk1 binds Grb2, Abl1 and Matk.
- Frs2 binds Crk/Crkl.
- Crk/Crkl binds Rapgef1.
- Rapgef1 activates Rap1a/Rap1b.
- Rap1a/Rap1b activates Braf.
- Braf activates Map2k1/Map2k2.
- Map2k1/Map2k2 activates Mapk3/Mapk1 by phosphorylation.
- Mapk3/Mapk1 activates Rps6ka2 group (Rps6ka2, Rps6ka6, Rps6ka3, Rps6ka1) and Rps6ka5 by phosphorylation.
- Mapk3/Mapk1 inhibits Hras/Kras/Nras by phosphorylation.
- Hras/Kras/Nras activates Raf1/Braf and Pik3r3 group (Pik3r3, Pik3r2, Pik3r1, Pik3ca, Pik3cd, Pik3cb).
- Hras/Kras/Nras indirectly activates Map3k3.
- Hras/Kras/Nras indirectly activates Mapk12 group (Mapk12, Mapk11, Mapk14, Mapk13) by phosphorylation.
- Map3k3 activates Map2k5 by phosphorylation.
- Map2k5 activates Mapk7 by phosphorylation.
- Mapk7 activates Rps6ka2 group by phosphorylation.
- Rps6ka2 group activates Atf4 by phosphorylation.
- Rps6ka2 group inhibits Hras/Kras/Nras by phosphorylation.
- Atf4 induces expression of Bcl2.
- Raf1/Braf activates Map2k1/Map2k2 by phosphorylation.
- Mapk12 group activates Mapkapk2 by phosphorylation.
- Mapkapk2 activates Atf4.
- Pik3r3 group activates Akt3/Akt2/Akt1 and Pdpk1 via Phosphatidylinositol-3,4,5-trisphosphate.
- Pdpk1 activates Akt3/Akt2/Akt1.
- Akt3/Akt2/Akt1 indirectly phosphorylates Nfkbib/Nfkbia/Nfkbie.
- Akt3/Akt2/Akt1 inhibits Foxo3, Bad and Gsk3b by phosphorylation.
- Foxo3 induces expression of Faslg.
- Nfkbib/Nfkbia/Nfkbie dissociates from Nfkb1/Rela.
- Rps6ka5 activates Atf4 by phosphorylation.
- Kidins220 binds Crk/Crkl.
- Sh2b3/Sh2b1 binds Grb2.
- Grb2 binds Sos2/Sos1 and Ptpn11.
- Ptpn11 binds Pik3r3 group.
- Sos2/Sos1 activates Hras/Kras/Nras.
- Sh2b2 binds Grb2.
- Irs1 activates Pik3r3 group.
- Shc1 group binds Gab1 and Grb2.
- Gab1 binds Pik3r3 group.
- Plcg1/Plcg2 activates Prkcd via Diacylglycerol.
- Plcg1/Plcg2 activates Calm3 group (Calm3, Calml4, Calm1, Calml3, Calm2, 110286582 [CALM], 110286675 [CALM], 110294847 [CALM], 110308601 [CALM]) via Calcium cation.
- Calm3 group activates Camk2a group (Camk2a, Camk2d, Camk2b, Camk2g, Camk4).
- Camk2a group indirectly activates Atf4.
- Prkcd activates Map2k1/Map2k2.
- Ngfr binds Arhgdig/Arhgdib/Arhgdia, Prdm4, Maged1, Traf6, Znf274/110288809 [ZNF274], Ripk2, Irak1 group (Irak1, Irak2, Irak3, Irak4, 110302454 [IRAK2]) and Sort1.
- Ngfr inhibits Rhoa/110292411 [RHOA].
- Ngfr activates Cdc42, Rac1 and Bex3/110309943 [BEX3].
- Ngfr inhibits Pik3r3 group via N-Acylsphingosine.
- Arhgdig/Arhgdib/Arhgdia activates Rhoa/110292411 [RHOA].
- Traf6 ubiquitinates Znf274/110288809 [ZNF274].
- Traf6 activates Mapk10/Mapk9/Mapk8.
- Mapk10/Mapk9/Mapk8 activates Jun and Tp53.
- Tp53 activates Bax.
- Bex3/110309943 [BEX3] binds Ywhae.
- Rac1 activates Map3k1 and Map3k5.
- Map3k5 activates Map2k7.
- Map2k7 activates Mapk10/Mapk9/Mapk8.
- Map3k1 activates Map2k7.
- Cdc42 activates Map3k1 and Map3k5.
- Bdnf activates Ntrk2 and Ngfr by binding.
- Ntrk2 activates Sh2b2, Sh2b3/Sh2b1, Shc1 group and Irs1 by phosphorylation.
- Ntrk2 binds Grb2, Abl1 and Matk.
- Ntrk2 activates Plcg1/Plcg2.
- Ntf4 activates Ntrk2 and Ngfr by binding.
- Ntf3 activates Ntrk1, Ntrk2, Ntrk3 and Ngfr by binding.
- Ntrk3 activates Sh2b2, Sh2b3/Sh2b1, Shc1 group and Irs1 by phosphorylation.
- Ntrk3 binds Grb2, Abl1 and Matk.
- Ntrk3 activates Plcg1/Plcg2.
- Tp73 inhibits Tp53.
- The complex of Irak1 group + Traf6 indirectly activates Ikbkb.
- Ikbkb phosphorylates Nfkbib/Nfkbia/Nfkbie.

Genes
- Pik3ca (110290798): phosphatidylinositol 4,5-bisphosphate 3-kinase catalytic subunit alpha isoform [K00922; EC 2.7.1.153]
- Pik3cd (110292183): phosphatidylinositol 4,5-bisphosphate 3-kinase catalytic subunit delta isoform isoform X1 [K00922; EC 2.7.1.153]
- Pik3cb (110301355): phosphatidylinositol 4,5-bisphosphate 3-kinase catalytic subunit beta isoform [K00922; EC 2.7.1.153]
- Plcg1 (110290454): 1-phosphatidylinositol 4,5-bisphosphate phosphodiesterase gamma-1 [K01116; EC 3.1.4.11]
- Bad (110285481): bcl2-associated agonist of cell death isoform X1 [K02158]
- Bax (110297919): apoptosis regulator BAX isoform X1 [K02159]
- Bcl2 (110302433): apoptosis regulator Bcl-2 [K02161]
- 110286582: calmodulin [K02183]
- 110286675: calmodulin-alpha-like [K02183]
- 110294847: calmodulin-like [K02183]
- Calm3 (110297869): calmodulin-3 [K02183]
- Calml4 (110302040): calmodulin-like protein 4 isoform X2 [K02183]
- Calm1 (110306434): calmodulin-1 [K02183]
- Calml3 (110308577): calmodulin-like protein 3 [K02183]
- 110308601: calmodulin-4 [K02183]
- Calm2 (110312637): calmodulin-2 [K02183]
- Nfkb1 (110291231): nuclear factor NF-kappa-B p105 subunit isoform X1 [K02580]
- Nfkbib (110297297): NF-kappa-B inhibitor beta [K02581]
- Ngf (110291584): beta-nerve growth factor [K02582]
- Ngfr (110305182): tumor necrosis factor receptor superfamily member 16 [K02583]
- Pik3r3 (110292624): phosphatidylinositol 3-kinase regulatory subunit gamma [K02649]
- Pik3r2 (110299855): phosphatidylinositol 3-kinase regulatory subunit beta isoform X1 [K02649]
- Pik3r1 (110308009): phosphatidylinositol 3-kinase regulatory subunit alpha isoform X1 [K02649]
- Hras (110297313): GTPase HRas isoform X2 [K02833]
- Gsk3b (110311365): glycogen synthase kinase-3 beta isoform X2 [K03083; EC 2.7.11.26]
- Sos2 (110306968): son of sevenless homolog 2 isoform X1 [K03099]
- Sos1 (110312423): son of sevenless homolog 1 [K03099]
- Traf6 (110290132): TNF receptor-associated factor 6 [K03175; EC 2.3.2.27]
- Ntrk1 (110290875): high affinity nerve growth factor receptor isoform X1 [K03176; EC 2.7.10.1]
- Rap1a (110290796): ras-related protein Rap-1A [K04353]
- Bdnf (110285237): LOW QUALITY PROTEIN: brain-derived neurotrophic factor [K04355]
- Ntf3 (110296798): neurotrophin-3 isoform X1 [K04356]
- Ntrk2 (110307883): BDNF/NT-3 growth factors receptor isoform X1 [K04360; EC 2.7.10.1]
- Grb2 (110304772): growth factor receptor-bound protein 2 isoform X1 [K04364]
- Braf (110295945): serine/threonine-protein kinase B-raf isoform X5 [K04365; EC 2.7.11.1]
- Raf1 (110296919): RAF proto-oncogene serine/threonine-protein kinase isoform X1 [K04366; EC 2.7.11.1]
- Map2k1 (110301502): dual specificity mitogen-activated protein kinase kinase 1 [K04368; EC 2.7.12.2]
- Map2k2 (110303196): dual specificity mitogen-activated protein kinase kinase 2 isoform X1 [K04369; EC 2.7.12.2]
- Mapk3 (110297836): mitogen-activated protein kinase 3 [K04371; EC 2.7.11.24]
- Mapk1 (110311382): mitogen-activated protein kinase 1 [K04371; EC 2.7.11.24]
- Rps6ka2 (110283921): ribosomal protein S6 kinase alpha-2 isoform X1 [K04373; EC 2.7.11.1]
- Rps6ka6 (110286610): ribosomal protein S6 kinase alpha-6 isoform X2 [K04373; EC 2.7.11.1]
- Rps6ka3 (110286617): ribosomal protein S6 kinase alpha-3 isoform X1 [K04373; EC 2.7.11.1]
- Rps6ka1 (110293427): ribosomal protein S6 kinase alpha-1 [K04373; EC 2.7.11.1]
- Atf4 (110310868): cyclic AMP-dependent transcription factor ATF-4 [K04374]
- Faslg (110300709): tumor necrosis factor ligand superfamily member 6 isoform X1 [K04389]
- Rac1 (110293965): ras-related C3 botulinum toxin substrate 1 [K04392]
- Cdc42 (110292517): cell division control protein 42 homolog isoform X1 [K04393]
- Map3k1 (110307741): mitogen-activated protein kinase kinase kinase 1 isoform X1 [K04416; EC 2.7.11.25]
- Map3k3 (110305762): mitogen-activated protein kinase kinase kinase 3 [K04421; EC 2.7.11.25]
- Map3k5 (110303338): mitogen-activated protein kinase kinase kinase 5 [K04426; EC 2.7.11.25]
- Map2k7 (110299603): dual specificity mitogen-activated protein kinase kinase 7 isoform X1 [K04431; EC 2.7.12.2]
- Crk (110305233): adapter molecule crk isoform X1 [K04438]
- Crkl (110311596): crk-like protein [K04438]
- Mapk10 (110294148): mitogen-activated protein kinase 10 isoform X1 [K04440; EC 2.7.11.24]
- Mapk9 (110304169): mitogen-activated protein kinase 9 isoform X1 [K04440; EC 2.7.11.24]
- Mapk8 (110308920): mitogen-activated protein kinase 8 isoform X1 [K04440; EC 2.7.11.24]
- Mapk12 (110310902): mitogen-activated protein kinase 12 [K04441; EC 2.7.11.24]
- Mapk11 (110310903): mitogen-activated protein kinase 11 isoform X2 [K04441; EC 2.7.11.24]
- Mapk14 (110312437): mitogen-activated protein kinase 14 isoform X1 [K04441; EC 2.7.11.24]
- Mapk13 (110312562): mitogen-activated protein kinase 13 [K04441; EC 2.7.11.24]
- Mapkapk2 (110294905): MAP kinase-activated protein kinase 2 isoform X1 [K04443; EC 2.7.11.1]
- Rps6ka5 (110306698): ribosomal protein S6 kinase alpha-5 isoform X1 [K04445; EC 2.7.11.1]
- Jun (110292423): transcription factor AP-1 [K04448]
- Tp53 (110305297): cellular tumor antigen p53 isoform X1 [K04451]
- Akt3 (110294471): RAC-gamma serine/threonine-protein kinase isoform X1 [K04456; EC 2.7.11.1]
- Akt2 (110297609): RAC-beta serine/threonine-protein kinase [K04456; EC 2.7.11.1]
- Akt1 (110307022): RAC-alpha serine/threonine-protein kinase isoform X1 [K04456; EC 2.7.11.1]
- Map2k5 (110301925): dual specificity mitogen-activated protein kinase kinase 5 isoform X1 [K04463; EC 2.7.12.2]
- Mapk7 (110305070): mitogen-activated protein kinase 7 isoform X1 [K04464; EC 2.7.11.24]
- Psen1 (110306943): presenilin-1 [K04505; EC 3.4.23.-]
- 110292411: transforming protein RhoA [K04513]
- Rhoa (110302438): transforming protein RhoA [K04513]
- Camk2a (110284502): calcium/calmodulin-dependent protein kinase type II subunit alpha isoform X1 [K04515; EC 2.7.11.17]
- Camk2d (110290827): calcium/calmodulin-dependent protein kinase type II subunit delta isoform X3 [K04515; EC 2.7.11.17]
- Camk2b (110305925): calcium/calmodulin-dependent protein kinase type II subunit beta isoform X5 [K04515; EC 2.7.11.17]
- Camk2g (110309790): calcium/calmodulin-dependent protein kinase type II subunit gamma isoform X5 [K04515; EC 2.7.11.17]
- Psen2 (110298007): presenilin-2 isoform X1 [K04522; EC 3.4.23.-]
- Irak1 (110286819): interleukin-1 receptor-associated kinase 1 isoform X1 [K04730; EC 2.7.11.1]
- Irak2 (110296422): interleukin-1 receptor-associated kinase-like 2 [K04731; EC 2.7.11.1]
- 110302454: LOW QUALITY PROTEIN: interleukin-1 receptor-associated kinase-like 2 [K04731; EC 2.7.11.1]
- Irak3 (110303557): interleukin-1 receptor-associated kinase 3 [K04732; EC 2.7.11.1]
- Irak4 (110310638): interleukin-1 receptor-associated kinase 4 [K04733; EC 2.7.11.1]
- Nfkbia (110306864): NF-kappa-B inhibitor alpha [K04734]
- Rela (110285703): transcription factor p65 [K04735]
- Ntrk3 (110297619): NT-3 growth factor receptor isoform X5 [K05101; EC 2.7.10.1]
- Plcg2 (110300336): 1-phosphatidylinositol 4,5-bisphosphate phosphodiesterase gamma-2 isoform X1 [K05859; EC 3.1.4.11]
- Camk4 (110284636): calcium/calmodulin-dependent protein kinase type IV isoform X2 [K05869; EC 2.7.11.17]
- Nfkbie (110283754): NF-kappa-B inhibitor epsilon isoform X1 [K05872]
- Prkcd (110309154): protein kinase C delta type isoform X1 [K06068; EC 2.7.11.13]
- Pdpk1 (110312395): 3-phosphoinositide-dependent protein kinase 1 isoform X1 [K06276; EC 2.7.11.1]
- Rapgef1 (110309132): rap guanine nucleotide exchange factor 1 isoform X2 [K06277]
- Shc1 (110290710): SHC-transforming protein 1 isoform X1 [K06279]
- Abl1 (110289525): tyrosine-protein kinase ABL1 isoform X1 [K06619; EC 2.7.10.2]
- Ywhae (110305021): 14-3-3 protein epsilon [K06630]
- Sh2b2 (110294826): SH2B adapter protein 2 [K07193]
- Ikbkb (110300158): inhibitor of nuclear factor kappa-B kinase subunit beta [K07209; EC 2.7.11.10]
- Ptpn11 (110294055): tyrosine-protein phosphatase non-receptor type 11 isoform X1 [K07293; EC 3.1.3.48]
- Kras (110296194): GTPase KRas isoform X1 [K07827]
- Nras (110290873): GTPase NRas [K07828]
- Rap1b (110303320): ras-related protein Rap-1b [K07836]
- Ripk2 (110292783): receptor-interacting serine/threonine-protein kinase 2 isoform X1 [K08846; EC 2.7.11.1]
- Matk (110303229): megakaryocyte-associated tyrosine-protein kinase isoform X3 [K08888; EC 2.7.10.2]
- Foxo3 (110302833): forkhead box protein O3 [K09408]
- Gab1 (110300068): GRB2-associated-binding protein 1 isoform X4 [K09593]
- Tp73 (110292302): tumor protein p73 isoform X1 [K10148]
- Sort1 (110290878): sortilin [K12388]
- Ntf4 (110299428): neurotrophin-4 [K12457]
- 110288809: neurotrophin receptor-interacting factor 2 [K12458]
- Znf274 (110297220): neurotrophin receptor-interacting factor homolog [K12458]
- Sh2b3 (110294037): SH2B adaptor protein 1/3 [K12459]
- Sh2b1 (110297584): SH2B adaptor protein 1/3 [K12459]
- Kidins220 (110307315): ankyrin repeat-rich membrane spanning protein [K12460]
- Frs2 (110303989): fibroblast growth factor receptor substrate 2 [K12461]
- Arhgdig (110284174): rho GDP-dissociation inhibitor 3 [K12462]
- Arhgdib (110296471): rho GDP-dissociation inhibitor 2 [K12462]
- Arhgdia (110304890): rho GDP-dissociation inhibitor 1 [K12462]
- Prdm4 (110303116): LOW QUALITY PROTEIN: PR domain zinc finger protein 4 [K12463; EC 2.1.1.-]
- Maged1 (110286823): melanoma-associated antigen D1 [K12464]
- Bex3 (110286872): protein BEX3 [K12465]
- 110309943: protein BEX3 [K12465]
- Irs1 (110292727): insulin receptor substrate 1 [K16172]
- Shc2 (110303444): SHC-transforming protein 2 [K17447]
- Shc3 (110308134): SHC-transforming protein 3 [K17448]
- Shc4 (110289726): SHC-transforming protein 4 [K17449]
